# RNA processing > organelle machinery > RNA modification > C-to-U RNA editing > PPR-type RNA editing factor activities > RNA editing factor (MEF3)

Organism: Cardamine hirsuta
Source: MapMan bin assignment (PLAZA 5.0)

Genes assigned to this bin (1):
- CARHR005670

Identifier: 16.11.3.3.4.4
Parent bin: RNA processing > organelle machinery > RNA modification > C-to-U RNA editing > PPR-type RNA editing factor activities
